UDP-N-acetyl-alpha-D-glucosamine biosynthesis in Actinomadura madurae

Class: Nucleotide-sugar biosynthesis. Proteins placed by automatic annotation (unreviewed entries).

Sub-pathway: UDP-N-acetyl-alpha-D-glucosamine from N-acetyl-alpha-D-glucosamine 1-phosphate
Step 1 of 1: UDP-N-acetylglucosamine diphosphorylase (EC 2.7.7.23); glucosamine-1-phosphate N-acetyltransferase (EC 2.3.1.157). Genes: glmU (SAMN04489713_103424, A0A1I5CXW5)
  N-acetyl-alpha-D-glucosamine 1-phosphate + UTP + H(+) = UDP-N-acetyl-alpha-D-glucosamine + diphosphate [RHEA:13509]
  alpha-D-glucosamine 1-phosphate + acetyl-CoA = N-acetyl-alpha-D-glucosamine 1-phosphate + CoA + H(+) [RHEA:13725]
